A KEGG organism pathway
Organism: Ruminiclostridium papyrosolvens (Prokaryotes > Bacteria > Clostridia > Ruminiclostridium)
Projected from a reference pathway through KEGG orthologs, so not all of it need apply to this organism.

[Interactions and regulation (reference wiring, genes placed by orthology)]
- Orthophosphate is linked to P0092_14110 [phoR] (relation type not given).
- P0092_14110 [phoR] activates P0092_11175 [phoB1]/P0092_14105 [phoB1] by phosphorylation.
- P0092_11175 [phoB1]/P0092_14105 [phoB1] induces expression of P0092_18015 [ALP].
- P0092_12665 [degS] activates P0092_12660 [degU] by phosphorylation.
- Oxygen is linked to P0092_11045 [resE] (relation type not given).
- P0092_11045 [resE] activates P0092_01415 [resD] by phosphorylation.
- P0092_21405 [vicK] activates P0092_17990 [vicR]/P0092_21410 [vicR] by phosphorylation.
- rpoN induces expression of P0092_04845 [pilA].
- P0092_02615 [braS] activates P0092_02620 [braR] by phosphorylation.
- P0092_02620 [braR] induces expression of P0092_02610 [bceA] and P0092_02605 [bceB].
- The complex of P0092_13695 [cheA] + P0092_00275 [mcp] group (P0092_00275 [mcp], P0092_01000 [mcp], P0092_01710 [mcp], P0092_03155 [mcp], P0092_04040 [mcp], P0092_06345 [mcp], P0092_10015 [mcp], P0092_14485 [mcp], P0092_15230 [mcp], P0092_15650 [mcp], P0092_16230 [mcp], P0092_16980 [mcp], P0092_19585 [mcp], P0092_19595 [mcp], P0092_20830 [mcp], P0092_20875 [mcp]) + P0092_09675 [cheW] group (P0092_09675 [cheW], P0092_13690 [cheW], P0092_14065 [cheW], P0092_15655 [cheW]) activates P0092_12415 [cheY]/P0092_13745 [cheY]/P0092_15665 [cheY] and P0092_13700 [cheB]/P0092_15635 [cheB] by phosphorylation.
- P0092_13700 [cheB]/P0092_15635 [cheB] inhibits P0092_00275 [mcp] group by demethylation.
- P0092_12040 [cheR]/P0092_15645 [cheR] activates P0092_00275 [mcp] group by methylation.
- P0092_16620 [vanSB] activates vanR by phosphorylation.
- vanR induces expression of vanT, P0092_00655 [vanY], vanG and P0092_11945 [vanXY].
- P0092_00750 [yesM] group (P0092_00750 [yesM], P0092_01085 [yesM], P0092_02965 [yesM], P0092_04495 [yesM], P0092_05125 [yesM], P0092_05250 [yesM], P0092_06175 [yesM], P0092_06390 [yesM], P0092_08400 [yesM], P0092_11370 [yesM], P0092_13480 [yesM], P0092_14140 [yesM], P0092_16790 [yesM], P0092_18480 [yesM]) activates P0092_00745 [yesN] group (P0092_00745 [yesN], P0092_00755 [yesN], P0092_01080 [yesN], P0092_02970 [yesN], P0092_04500 [yesN], P0092_05130 [yesN], P0092_05255 [yesN], P0092_06395 [yesN], P0092_08405 [yesN], P0092_11365 [yesN], P0092_13475 [yesN], P0092_14135 [yesN], P0092_16785 [yesN], P0092_18485 [yesN]) by phosphorylation.
- P0092_00430 [flgM] inhibits P0092_13670 [fliA].

[Genes]
- P0092_14110: ATP-binding protein [K07636; EC 2.7.13.3]
- P0092_11175: response regulator transcription factor [K07658]
- P0092_14105: response regulator transcription factor [K07658]
- P0092_18015: alkaline phosphatase [K01077; EC 3.1.3.1]
- P0092_11195: phosphate ABC transporter substrate-binding protein [K02040]
- P0092_14075: PstS family phosphate ABC transporter substrate-binding protein [K02040]
- P0092_02880: S1C family serine protease [K04771; EC 3.4.21.107]
- P0092_11995: trypsin-like peptidase domain-containing protein [K04771; EC 3.4.21.107]
- P0092_12870: trypsin-like peptidase domain-containing protein [K04771; EC 3.4.21.107]
- P0092_13140: trypsin-like peptidase domain-containing protein [K04771; EC 3.4.21.107]
- P0092_20045: trypsin-like peptidase domain-containing protein [K04771; EC 3.4.21.107]
- P0092_00470: flagellin [K02406]
- P0092_13670: FliA/WhiG family RNA polymerase sigma factor [K02405]
- P0092_01510: MotA/TolQ/ExbB proton channel family protein [K02556]
- P0092_11045: ATP-binding protein [K07651; EC 2.7.13.3]
- P0092_01415: response regulator transcription factor [K07775]
- P0092_21405: ATP-binding protein [K07652; EC 2.7.13.3]
- P0092_17990: response regulator transcription factor [K07668]
- P0092_21410: response regulator [K07668]
- dnaA (P0092_00005): chromosomal replication initiator protein DnaA [K02313]
- P0092_02610: ABC transporter ATP-binding protein [K11631]
- P0092_02605: ABC transporter permease [K11632]
- P0092_02615: sensor histidine kinase [K19081; EC 2.7.13.3]
- P0092_02620: response regulator transcription factor [K19082]
- P0092_17025: ABC transporter ATP-binding protein [K11635]
- P0092_16620: HAMP domain-containing sensor histidine kinase [K18345; EC 2.7.13.3]
- vanR (P0092_11960): VanR-ABDEGLN family response regulator transcription factor [K18349]
- P0092_00655: M15 family metallopeptidase [K07260; EC 3.4.17.14]
- vanG (P0092_11950): D-alanine--D-serine ligase VanG [K18856; EC 6.3.2.35]
- P0092_11945: M15 family metallopeptidase [K18866; EC 3.4.13.22, 3.4.17.14]
- vanT (P0092_11940): serine racemase VanT catalytic subunit [K18348; EC 5.1.1.18, 5.1.1.1]
- P0092_04700: response regulator [K07699]
- spo0A (P0092_12920): sporulation transcription factor Spo0A [K07699]
- P0092_00700: malic enzyme-like NAD(P)-binding protein [K00027; EC 1.1.1.38]
- P0092_08575: accessory gene regulator B family protein [K07813]
- P0092_09075: accessory gene regulator B family protein [K07813]
- P0092_14210: accessory gene regulator B family protein [K07813]
- P0092_17585: accessory gene regulator B family protein [K07813]
- P0092_19460: accessory gene regulator B family protein [K07813]
- P0092_21830: accessory gene regulator B family protein [K07813]
- P0092_08580: cyclic lactone autoinducer peptide [K07800]
- P0092_09080: cyclic lactone autoinducer peptide [K07800]
- csrA (P0092_00465): carbon storage regulator CsrA [K03563]
- P0092_12665: sensor histidine kinase [K07777; EC 2.7.13.3]
- P0092_12660: response regulator transcription factor [K07692]
- P0092_07835: Flp1 family type IVb pilin [K02651]
- P0092_00530: ATPase, T2SS/T4P/T4SS family [K02283; EC 7.4.2.8]
- P0092_07820: CpaF family protein [K02283; EC 7.4.2.8]
- P0092_19340: ATPase, T2SS/T4P/T4SS family [K02283; EC 7.4.2.8]
- P0092_07825: type II secretion system F family protein [K12510]
- P0092_19335: hypothetical protein [K12510]
- P0092_07830: type II secretion system F family protein [K12511]
- P0092_19330: secretion protein F [K12511]
- P0092_04545: P-II family nitrogen regulator [K04751]
- P0092_04650: P-II family nitrogen regulator [K04751]
- P0092_04590: glutamine synthetase III [K01915; EC 6.3.1.2]
- P0092_04635: glutamine synthetase family protein [K01915; EC 6.3.1.2]
- P0092_08490: glutamine synthetase III [K01915; EC 6.3.1.2]
- rpoN (P0092_10050): RNA polymerase factor sigma-54 [K03092]
- P0092_04845: prepilin-type N-terminal cleavage/methylation domain-containing protein [K02650]
- P0092_17495: hydrogenase small subunit [K06282; EC 1.12.99.6]
- P0092_17490: nickel-dependent hydrogenase large subunit [K06281; EC 1.12.99.6]
- P0092_12040: protein-glutamate O-methyltransferase CheR [K00575; EC 2.1.1.80]
- P0092_15645: protein-glutamate O-methyltransferase CheR [K00575; EC 2.1.1.80]
- P0092_00275: methyl-accepting chemotaxis protein [K03406]
- P0092_01000: methyl-accepting chemotaxis protein [K03406]
- P0092_01710: methyl-accepting chemotaxis protein [K03406]
- P0092_03155: methyl-accepting chemotaxis protein [K03406]
- P0092_04040: methyl-accepting chemotaxis protein [K03406]
- P0092_06345: methyl-accepting chemotaxis protein [K03406]
- P0092_10015: methyl-accepting chemotaxis protein [K03406]
- P0092_14485: methyl-accepting chemotaxis protein [K03406]
- P0092_15230: methyl-accepting chemotaxis protein [K03406]
- P0092_15650: methyl-accepting chemotaxis protein [K03406]
- P0092_16230: methyl-accepting chemotaxis protein [K03406]
- P0092_16980: methyl-accepting chemotaxis protein [K03406]
- P0092_19585: methyl-accepting chemotaxis protein [K03406]
- P0092_19595: methyl-accepting chemotaxis protein [K03406]
- P0092_20830: methyl-accepting chemotaxis protein [K03406]
- P0092_20875: methyl-accepting chemotaxis protein [K03406]
- P0092_09675: chemotaxis protein CheW [K03408]
- P0092_13690: chemotaxis protein CheW [K03408]
- P0092_14065: chemotaxis protein CheW [K03408]
- P0092_15655: chemotaxis protein CheW [K03408]
- P0092_13695: chemotaxis protein CheA [K03407; EC 2.7.13.3]
- P0092_12415: response regulator [K03413]
- P0092_13745: response regulator [K03413]
- P0092_15665: response regulator [K03413]
- P0092_13700: chemotaxis response regulator protein-glutamate methylesterase [K03412; EC 3.1.1.61, 3.5.1.44]
- P0092_15635: chemotaxis response regulator protein-glutamate methylesterase [K03412; EC 3.1.1.61, 3.5.1.44]
- P0092_00750: histidine kinase [K07718; EC 2.7.13.3]
- P0092_01085: sensor histidine kinase [K07718; EC 2.7.13.3]
- P0092_02965: sensor histidine kinase [K07718; EC 2.7.13.3]
- P0092_04495: histidine kinase [K07718; EC 2.7.13.3]
- P0092_05125: sensor histidine kinase [K07718; EC 2.7.13.3]
- P0092_05250: histidine kinase [K07718; EC 2.7.13.3]
- P0092_06175: sensor histidine kinase [K07718; EC 2.7.13.3]
- P0092_06390: sensor histidine kinase [K07718; EC 2.7.13.3]
- P0092_08400: sensor histidine kinase [K07718; EC 2.7.13.3]
- P0092_11370: sensor histidine kinase [K07718; EC 2.7.13.3]
- P0092_13480: cache domain-containing protein [K07718; EC 2.7.13.3]
- P0092_14140: sensor histidine kinase [K07718; EC 2.7.13.3]
- P0092_16790: histidine kinase [K07718; EC 2.7.13.3]
- P0092_18480: histidine kinase [K07718; EC 2.7.13.3]
- P0092_00745: response regulator [K07720]
- P0092_00755: response regulator [K07720]
- P0092_01080: response regulator [K07720]
- P0092_02970: response regulator [K07720]
- P0092_04500: response regulator transcription factor [K07720]
- P0092_05130: response regulator [K07720]
- P0092_05255: response regulator [K07720]
- P0092_06395: response regulator [K07720]
- P0092_08405: response regulator [K07720]
- P0092_11365: response regulator [K07720]
- P0092_13475: response regulator [K07720]
- P0092_14135: response regulator transcription factor [K07720]
- P0092_16785: response regulator [K07720]
- P0092_18485: response regulator [K07720]
- wecB (P0092_01500): UDP-N-acetylglucosamine 2-epimerase (non-hydrolyzing) [K01791; EC 5.1.3.14]
- P0092_19865: nucleotide sugar dehydrogenase [K02472; EC 1.1.1.336]
- P0092_05225: pectinesterase family protein [K01051; EC 3.1.1.11]
- P0092_01345: glycoside hydrolase family 9 protein [K01179; EC 3.2.1.4]
- P0092_03020: CIA30 family protein [K01179; EC 3.2.1.4]
- P0092_03465: glycoside hydrolase family 9 protein [K01179; EC 3.2.1.4]
- P0092_07245: carbohydrate-binding domain-containing protein [K01179; EC 3.2.1.4]
- P0092_10455: glycoside hydrolase family 9 protein [K01179; EC 3.2.1.4]
- P0092_10460: glycoside hydrolase family 9 protein [K01179; EC 3.2.1.4]
- P0092_10470: glycoside hydrolase family 9 protein [K01179; EC 3.2.1.4]
- P0092_10475: glycoside hydrolase family 9 protein [K01179; EC 3.2.1.4]
- P0092_10485: glycoside hydrolase family 9 protein [K01179; EC 3.2.1.4]
- P0092_10495: cellulase family glycosylhydrolase [K01179; EC 3.2.1.4]
- P0092_10555: glycoside hydrolase family 9 protein [K01179; EC 3.2.1.4]
- P0092_10560: glycoside hydrolase family 9 protein [K01179; EC 3.2.1.4]
- P0092_11445: glycoside hydrolase family 9 protein [K01179; EC 3.2.1.4]
- P0092_11450: glycoside hydrolase family 9 protein [K01179; EC 3.2.1.4]
- P0092_11755: glycoside hydrolase family 9 protein [K01179; EC 3.2.1.4]
- P0092_15080: glycoside hydrolase family 9 protein [K01179; EC 3.2.1.4]
- P0092_15785: cellulase family glycosylhydrolase [K01179; EC 3.2.1.4]
- P0092_17060: cellulase family glycosylhydrolase [K01179; EC 3.2.1.4]
- P0092_00430: flagellar biosynthesis anti-sigma factor FlgM [K02398]

[Compounds on the reference map, across all species]
Oxygen; Orthophosphate; L-Glutamate; D-Glucose; Manganese; Oxaloacetate; Zinc cation; Succinate; L-Aspartate; L-Glutamine; Copper; Nitrite; D-Glucose 6-phosphate; Fumarate; (S)-Malate; Citrate; Acetoacetate; CO; Potassium cation; Nitrate; Hydrogen; Nickel; Magnesium cation; Ubiquinone; Nitric oxide; L-Noradrenaline; Nitrogen; L-Adrenaline; Menaquinone; L-Fucose; Trimethylamine N-oxide; Bacitracin; Tetrathionate; (3R)-3-Hydroxydodecanoyl-[acyl-carrier protein]; 2-Demethylmenaquinone; Fe-enterobactin; Vancomycin; Lead; Polymyxin B; N-(3-(S)-Hydroxybutyryl)homoserine lactone; 3-Hydroxy-palmitic acid methyl ester; Ramoplanin A2; Colistin sulfate; Fe3+; AI-2; 3',5'-Cyclic diGMP; CAI-1; 12-Methyltetradecanoic acid; cis-11-Methyl-2-dodecenoic acid; AIP-1; CSP; AIP-2; AIP-3; AIP-4; AgrD1 peptide

Name of this pathway: Two-component system - Ruminiclostridium papyrosolvens
KEGG pathway rpay02020
Class: Environmental Information Processing > Signal transduction

Two-component signal transduction systems enable bacteria to sense, respond, and adapt to changes in their environment or in their intracellular state. Each two-component system consists of a sensor protein-histidine kinase (HK) and a response regulator (RR). In the prototypical two-component pathway, the sensor HK phosphorylates its own conserved His residue in response to a signal(s) in the environment. Subsequently, the phosphoryl group of HK is transferred onto a specific Asp residue on the RR. The activated RR can then effect changes in cellular physiology, often by regulating gene expression. Two-component pathways thus often enable cells to sense and respond to stimuli by inducing changes in transcription.

[Modules complete in this genome]
- Vancomycin resistance, D-Ala-D-Ser type (M00652)

[Related pathways]
- Oxidative phosphorylation; Peptidoglycan biosynthesis; Nitrogen metabolism; Bacterial chemotaxis; Flagellar assembly; Bacterial secretion system
